Regulon: Carubv10014873m.g targets
Species: Capsella rubella
Database: PlantRegMap
Method: promoter motif matches that lie in conserved elements or pass the FunTFBS conservation filter

Targets with a functional binding site (FunTFBS) (430):
Carubv10000086m.g, Carubv10000122m.g, Carubv10000170m.g, Carubv10000175m.g, Carubv10000217m.g, Carubv10000332m.g, Carubv10000388m.g, Carubv10000393m.g, Carubv10000458m.g, Carubv10000479m.g, Carubv10000481m.g, Carubv10000580m.g, Carubv10000689m.g, Carubv10000748m.g, Carubv10000823m.g, Carubv10000997m.g, Carubv10001004m.g, Carubv10001024m.g, Carubv10001127m.g, Carubv10001278m.g, Carubv10001292m.g, Carubv10001579m.g, Carubv10001585m.g, Carubv10001591m.g, Carubv10001638m.g,
Carubv10001655m.g, Carubv10001670m.g, Carubv10001715m.g, Carubv10001722m.g, Carubv10001762m.g, Carubv10001809m.g, Carubv10001820m.g, Carubv10002020m.g, Carubv10002136m.g, Carubv10002184m.g, Carubv10002304m.g, Carubv10002395m.g, Carubv10002424m.g, Carubv10002620m.g, Carubv10002643m.g, Carubv10002670m.g, Carubv10002774m.g, Carubv10002828m.g, Carubv10003114m.g, Carubv10003117m.g, Carubv10003128m.g, Carubv10003152m.g, Carubv10003162m.g, Carubv10003169m.g, Carubv10003195m.g,
Carubv10003460m.g, Carubv10003476m.g, Carubv10003629m.g, Carubv10003644m.g, Carubv10003674m.g, Carubv10003748m.g, Carubv10003832m.g, Carubv10003876m.g, Carubv10003879m.g, Carubv10003882m.g, Carubv10004017m.g, Carubv10004026m.g, Carubv10004122m.g, Carubv10004238m.g, Carubv10004275m.g, Carubv10004311m.g, Carubv10004361m.g, Carubv10004368m.g, Carubv10004553m.g, Carubv10004675m.g, Carubv10004686m.g, Carubv10004719m.g, Carubv10004937m.g, Carubv10004979m.g, Carubv10004990m.g,
Carubv10005088m.g, Carubv10005143m.g, Carubv10005241m.g, Carubv10005371m.g, Carubv10005423m.g, Carubv10005475m.g, Carubv10005809m.g, Carubv10005862m.g, Carubv10005883m.g, Carubv10005959m.g, Carubv10005980m.g, Carubv10005987m.g, Carubv10006037m.g, Carubv10006043m.g, Carubv10006060m.g, Carubv10006078m.g, Carubv10006092m.g, Carubv10006185m.g, Carubv10006197m.g, Carubv10006520m.g, Carubv10006575m.g, Carubv10006606m.g, Carubv10006719m.g, Carubv10006739m.g, Carubv10006830m.g,
Carubv10006908m.g, Carubv10007021m.g, Carubv10007072m.g, Carubv10007139m.g, Carubv10007148m.g, Carubv10007150m.g, Carubv10007329m.g, Carubv10007413m.g, Carubv10007663m.g, Carubv10007691m.g, Carubv10007713m.g, Carubv10007773m.g, Carubv10007793m.g, Carubv10007809m.g, Carubv10008126m.g, Carubv10008181m.g, Carubv10008222m.g, Carubv10008303m.g, Carubv10008376m.g, Carubv10008449m.g, Carubv10008711m.g, Carubv10008748m.g, Carubv10008775m.g, Carubv10008822m.g, Carubv10008888m.g,
Carubv10009058m.g, Carubv10009211m.g, Carubv10009231m.g, Carubv10009290m.g, Carubv10009340m.g, Carubv10009341m.g, Carubv10009444m.g, Carubv10009515m.g, Carubv10009723m.g, Carubv10009791m.g, Carubv10009826m.g, Carubv10009928m.g, Carubv10009998m.g, Carubv10009999m.g, Carubv10010408m.g, Carubv10010540m.g, Carubv10010559m.g, Carubv10010570m.g, Carubv10010588m.g, Carubv10010595m.g, Carubv10010610m.g, Carubv10010881m.g, Carubv10010913m.g, Carubv10010920m.g, Carubv10011044m.g,
Carubv10011065m.g, Carubv10011114m.g, Carubv10011124m.g, Carubv10011205m.g, Carubv10011251m.g, Carubv10011313m.g, Carubv10011360m.g, Carubv10011371m.g, Carubv10011408m.g, Carubv10011460m.g, Carubv10011468m.g, Carubv10011563m.g, Carubv10011694m.g, Carubv10011722m.g, Carubv10011762m.g, Carubv10011860m.g, Carubv10011881m.g, Carubv10011964m.g, Carubv10011993m.g, Carubv10011999m.g, Carubv10012315m.g, Carubv10012377m.g, Carubv10012464m.g, Carubv10012470m.g, Carubv10012627m.g,
Carubv10012661m.g, Carubv10012722m.g, Carubv10012725m.g, Carubv10012982m.g, Carubv10013044m.g, Carubv10013173m.g, Carubv10013183m.g, Carubv10013218m.g, Carubv10013294m.g, Carubv10013329m.g, Carubv10013377m.g, Carubv10013404m.g, Carubv10013473m.g, Carubv10013641m.g, Carubv10013711m.g, Carubv10013834m.g, Carubv10013856m.g, Carubv10013894m.g, Carubv10013969m.g, Carubv10013977m.g, Carubv10014015m.g, Carubv10014177m.g, Carubv10014181m.g, Carubv10014258m.g, Carubv10014259m.g,
Carubv10014320m.g, Carubv10014325m.g, Carubv10014356m.g, Carubv10014571m.g, Carubv10014847m.g, Carubv10014892m.g, Carubv10014927m.g, Carubv10014981m.g, Carubv10014987m.g, Carubv10015018m.g, Carubv10015056m.g, Carubv10015081m.g, Carubv10015088m.g, Carubv10015212m.g, Carubv10015237m.g, Carubv10015321m.g, Carubv10015392m.g, Carubv10015444m.g, Carubv10015454m.g, Carubv10015544m.g, Carubv10015559m.g, Carubv10015574m.g, Carubv10015628m.g, Carubv10015646m.g, Carubv10015752m.g,
Carubv10015756m.g, Carubv10015788m.g, Carubv10015828m.g, Carubv10015843m.g, Carubv10015848m.g, Carubv10015856m.g, Carubv10015891m.g, Carubv10015991m.g, Carubv10016096m.g, Carubv10016141m.g, Carubv10016253m.g, Carubv10016361m.g, Carubv10016376m.g, Carubv10016474m.g, Carubv10016512m.g, Carubv10016571m.g, Carubv10016663m.g, Carubv10016664m.g, Carubv10016706m.g, Carubv10016909m.g, Carubv10017003m.g, Carubv10017033m.g, Carubv10017109m.g, Carubv10017132m.g, Carubv10017290m.g,
Carubv10017425m.g, Carubv10017450m.g, Carubv10017469m.g, Carubv10017593m.g, Carubv10017641m.g, Carubv10017645m.g, Carubv10017727m.g, Carubv10017766m.g, Carubv10017861m.g, Carubv10017941m.g, Carubv10017960m.g, Carubv10017966m.g, Carubv10017990m.g, Carubv10018052m.g, Carubv10018144m.g, Carubv10018248m.g, Carubv10018295m.g, Carubv10018334m.g, Carubv10018391m.g, Carubv10018417m.g, Carubv10018420m.g, Carubv10018492m.g, Carubv10018527m.g, Carubv10018531m.g, Carubv10018572m.g,
Carubv10018618m.g, Carubv10018625m.g, Carubv10018788m.g, Carubv10018837m.g, Carubv10018843m.g, Carubv10018887m.g, Carubv10018902m.g, Carubv10018936m.g, Carubv10018986m.g, Carubv10018988m.g, Carubv10019011m.g, Carubv10019038m.g, Carubv10019104m.g, Carubv10019135m.g, Carubv10019137m.g, Carubv10019213m.g, Carubv10019223m.g, Carubv10019246m.g, Carubv10019323m.g, Carubv10019371m.g, Carubv10019401m.g, Carubv10019418m.g, Carubv10019440m.g, Carubv10019533m.g, Carubv10019710m.g,
Carubv10019758m.g, Carubv10019795m.g, Carubv10019948m.g, Carubv10020074m.g, Carubv10020105m.g, Carubv10020121m.g, Carubv10020269m.g, Carubv10020409m.g, Carubv10020518m.g, Carubv10020528m.g, Carubv10020534m.g, Carubv10020588m.g, Carubv10020655m.g, Carubv10020728m.g, Carubv10020733m.g, Carubv10020839m.g, Carubv10020853m.g, Carubv10020869m.g, Carubv10020987m.g, Carubv10021058m.g, Carubv10021069m.g, Carubv10021099m.g, Carubv10021262m.g, Carubv10021266m.g, Carubv10021321m.g,
Carubv10021422m.g, Carubv10021491m.g, Carubv10021495m.g, Carubv10021569m.g, Carubv10021648m.g, Carubv10021692m.g, Carubv10021714m.g, Carubv10021893m.g, Carubv10021918m.g, Carubv10021936m.g, Carubv10022005m.g, Carubv10022177m.g, Carubv10022183m.g, Carubv10022243m.g, Carubv10022247m.g, Carubv10022346m.g, Carubv10022410m.g, Carubv10022613m.g, Carubv10022660m.g, Carubv10022801m.g, Carubv10022827m.g, Carubv10022946m.g, Carubv10023022m.g, Carubv10023042m.g, Carubv10023099m.g,
Carubv10023113m.g, Carubv10023204m.g, Carubv10023220m.g, Carubv10023391m.g, Carubv10023406m.g, Carubv10023433m.g, Carubv10023439m.g, Carubv10023490m.g, Carubv10023524m.g, Carubv10023546m.g, Carubv10023560m.g, Carubv10023565m.g, Carubv10023591m.g, Carubv10023691m.g, Carubv10023771m.g, Carubv10023903m.g, Carubv10023965m.g, Carubv10023978m.g, Carubv10024016m.g, Carubv10024094m.g, Carubv10024142m.g, Carubv10024250m.g, Carubv10024417m.g, Carubv10024628m.g, Carubv10024711m.g,
Carubv10024890m.g, Carubv10025047m.g, Carubv10025130m.g, Carubv10025139m.g, Carubv10025171m.g, Carubv10025183m.g, Carubv10025210m.g, Carubv10025217m.g, Carubv10025461m.g, Carubv10025569m.g, Carubv10025588m.g, Carubv10025652m.g, Carubv10025654m.g, Carubv10025866m.g, Carubv10025873m.g, Carubv10025883m.g, Carubv10025942m.g, Carubv10025975m.g, Carubv10026110m.g, Carubv10026122m.g, Carubv10026124m.g, Carubv10026130m.g, Carubv10026220m.g, Carubv10026249m.g, Carubv10026264m.g,
Carubv10026281m.g, Carubv10026370m.g, Carubv10026711m.g, Carubv10026733m.g, Carubv10026784m.g, Carubv10026815m.g, Carubv10026884m.g, Carubv10026960m.g, Carubv10027081m.g, Carubv10027179m.g, Carubv10027184m.g, Carubv10027279m.g, Carubv10027344m.g, Carubv10027533m.g, Carubv10027772m.g, Carubv10027879m.g, Carubv10028008m.g, Carubv10028063m.g, Carubv10028180m.g, Carubv10028215m.g, Carubv10028318m.g, Carubv10028321m.g, Carubv10028340m.g, Carubv10028359m.g, Carubv10028391m.g,
Carubv10028423m.g, Carubv10028564m.g, Carubv10028571m.g, Carubv10028604m.g, Carubv10028665m.g

Targets with a motif in a conserved element (1131):
Carubv10002165m.g, Carubv10007880m.g, Carubv10023671m.g, Carubv10003178m.g, Carubv10001967m.g, Carubv10015465m.g, Carubv10008319m.g, Carubv10019936m.g, Carubv10014007m.g, Carubv10015280m.g, Carubv10006432m.g, Carubv10018601m.g, Carubv10026047m.g, Carubv10003204m.g, Carubv10015517m.g, Carubv10025643m.g, Carubv10015749m.g, Carubv10025313m.g, Carubv10018671m.g, Carubv10004175m.g, Carubv10026978m.g, Carubv10012836m.g, Carubv10013082m.g, Carubv10023348m.g, Carubv10003912m.g,
Carubv10026808m.g, Carubv10001828m.g, Carubv10006426m.g, Carubv10024915m.g, Carubv10025425m.g, Carubv10018600m.g, Carubv10010366m.g, Carubv10026540m.g, Carubv10002419m.g, Carubv10006775m.g, Carubv10016700m.g, Carubv10007444m.g, Carubv10011729m.g, Carubv10028481m.g, Carubv10020553m.g, Carubv10003501m.g, Carubv10013897m.g, Carubv10004871m.g, Carubv10013274m.g, Carubv10018151m.g, Carubv10008936m.g, Carubv10012466m.g, Carubv10027687m.g, Carubv10012022m.g, Carubv10002579m.g,
Carubv10012558m.g, Carubv10011256m.g, Carubv10009049m.g, Carubv10027834m.g, Carubv10012006m.g, Carubv10022767m.g, Carubv10011125m.g, Carubv10019674m.g, Carubv10016242m.g, Carubv10012207m.g, Carubv10005839m.g, Carubv10002841m.g, Carubv10013222m.g, Carubv10007143m.g, Carubv10025599m.g, Carubv10012111m.g, Carubv10025880m.g, Carubv10011870m.g, Carubv10008720m.g, Carubv10013089m.g, Carubv10002142m.g, Carubv10028457m.g, Carubv10015224m.g, Carubv10024682m.g, Carubv10021515m.g,
Carubv10014729m.g, Carubv10026798m.g, Carubv10022887m.g, Carubv10003429m.g, Carubv10013899m.g, Carubv10003556m.g, Carubv10021593m.g, Carubv10002166m.g, Carubv10021768m.g, Carubv10019253m.g, Carubv10015217m.g, Carubv10028458m.g, Carubv10024681m.g, Carubv10005724m.g, Carubv10004232m.g, Carubv10018869m.g, Carubv10006836m.g, Carubv10025236m.g, Carubv10000563m.g, Carubv10021734m.g, Carubv10014943m.g, Carubv10001475m.g, Carubv10007398m.g, Carubv10000978m.g, Carubv10017360m.g,
Carubv10021264m.g, Carubv10000209m.g, Carubv10007717m.g, Carubv10028382m.g, Carubv10001620m.g, Carubv10013259m.g, Carubv10009282m.g, Carubv10027312m.g, Carubv10024274m.g, Carubv10013674m.g, Carubv10026539m.g, Carubv10006206m.g, Carubv10025223m.g, Carubv10028354m.g, Carubv10009377m.g, Carubv10008996m.g, Carubv10001831m.g, Carubv10004844m.g, Carubv10021529m.g, Carubv10005420m.g, Carubv10016097m.g, Carubv10009480m.g, Carubv10008649m.g, Carubv10018305m.g, Carubv10012728m.g,
Carubv10001771m.g, Carubv10023315m.g, Carubv10027633m.g, Carubv10019312m.g, Carubv10016682m.g, Carubv10022382m.g, Carubv10018597m.g, Carubv10014923m.g, Carubv10026302m.g, Carubv10010006m.g, Carubv10000039m.g, Carubv10000206m.g, Carubv10000087m.g, Carubv10009122m.g, Carubv10024491m.g, Carubv10007636m.g, Carubv10019117m.g, Carubv10017471m.g, Carubv10016289m.g, Carubv10020012m.g, Carubv10025424m.g, Carubv10000088m.g, Carubv10005068m.g, Carubv10025478m.g, Carubv10022955m.g,
Carubv10006130m.g, Carubv10006009m.g, Carubv10024325m.g, Carubv10015429m.g, Carubv10021727m.g, Carubv10003230m.g, Carubv10027252m.g, Carubv10024101m.g, Carubv10027003m.g, Carubv10022685m.g, Carubv10006712m.g, Carubv10020483m.g, Carubv10000940m.g, Carubv10015606m.g, Carubv10009864m.g, Carubv10019389m.g, Carubv10022126m.g, Carubv10017991m.g, Carubv10006213m.g, Carubv10021625m.g, Carubv10005949m.g, Carubv10016655m.g, Carubv10003322m.g, Carubv10016013m.g, Carubv10026288m.g,
Carubv10010297m.g, Carubv10004112m.g, Carubv10012057m.g, Carubv10024060m.g, Carubv10003217m.g, Carubv10006962m.g, Carubv10028225m.g, Carubv10010138m.g, Carubv10023317m.g, Carubv10017228m.g, Carubv10024752m.g, Carubv10025494m.g, Carubv10016908m.g, Carubv10023537m.g, Carubv10020656m.g, Carubv10011849m.g, Carubv10012387m.g, Carubv10020674m.g, Carubv10020209m.g, Carubv10001209m.g, Carubv10006619m.g, Carubv10022168m.g, Carubv10028138m.g, Carubv10003486m.g, Carubv10022560m.g,
Carubv10015571m.g, Carubv10017555m.g, Carubv10010597m.g, Carubv10011995m.g, Carubv10020464m.g, Carubv10012604m.g, Carubv10020251m.g, Carubv10011901m.g, Carubv10002006m.g, Carubv10020964m.g, Carubv10022184m.g, Carubv10025423m.g, Carubv10008771m.g, Carubv10013163m.g, Carubv10000232m.g, Carubv10023999m.g, Carubv10013038m.g, Carubv10012874m.g, Carubv10003695m.g, Carubv10006376m.g, Carubv10007365m.g, Carubv10018870m.g, Carubv10004322m.g, Carubv10025099m.g, Carubv10004473m.g,
Carubv10006905m.g, Carubv10020793m.g, Carubv10001539m.g, Carubv10012664m.g, Carubv10002138m.g, Carubv10012520m.g, Carubv10006215m.g, Carubv10023336m.g, Carubv10022653m.g, Carubv10006332m.g, Carubv10025749m.g, Carubv10026289m.g, Carubv10010188m.g, Carubv10000310m.g, Carubv10014751m.g, Carubv10008970m.g, Carubv10027507m.g, Carubv10009357m.g, Carubv10006658m.g, Carubv10015320m.g, Carubv10014664m.g, Carubv10001435m.g, Carubv10022292m.g, Carubv10008914m.g, Carubv10015283m.g,
Carubv10010099m.g, Carubv10002735m.g, Carubv10009977m.g, Carubv10026838m.g, Carubv10004034m.g, Carubv10015738m.g, Carubv10008948m.g, Carubv10027528m.g, Carubv10001640m.g, Carubv10014025m.g, Carubv10018438m.g, Carubv10006191m.g, Carubv10002053m.g, Carubv10014628m.g, Carubv10004549m.g, Carubv10006588m.g, Carubv10027727m.g, Carubv10027640m.g, Carubv10021633m.g, Carubv10020646m.g, Carubv10018958m.g, Carubv10012856m.g, Carubv10027243m.g, Carubv10001029m.g, Carubv10023206m.g,
Carubv10006207m.g, Carubv10008247m.g, Carubv10023262m.g, Carubv10025452m.g, Carubv10015745m.g, Carubv10010950m.g, Carubv10027423m.g, Carubv10021435m.g, Carubv10005469m.g, Carubv10011796m.g, Carubv10000778m.g, Carubv10000879m.g, Carubv10014233m.g, Carubv10013322m.g, Carubv10012042m.g, Carubv10024162m.g, Carubv10019163m.g, Carubv10010850m.g, Carubv10003804m.g, Carubv10027942m.g, Carubv10015068m.g, Carubv10015128m.g, Carubv10003979m.g, Carubv10006627m.g, Carubv10025602m.g,
Carubv10015703m.g, Carubv10006494m.g, Carubv10005928m.g, Carubv10026831m.g, Carubv10027621m.g, Carubv10015256m.g, Carubv10016731m.g, Carubv10018505m.g, Carubv10003835m.g, Carubv10024709m.g, Carubv10022096m.g, Carubv10022083m.g, Carubv10021149m.g, Carubv10002381m.g, Carubv10007837m.g, Carubv10015333m.g, Carubv10025464m.g, Carubv10005838m.g, Carubv10018930m.g, Carubv10021841m.g, Carubv10025841m.g, Carubv10025696m.g, Carubv10016752m.g, Carubv10026472m.g, Carubv10019928m.g,
Carubv10017573m.g, Carubv10028073m.g, Carubv10000508m.g, Carubv10004736m.g, Carubv10019601m.g, Carubv10004636m.g, Carubv10015721m.g, Carubv10010304m.g, Carubv10011482m.g, Carubv10021238m.g, Carubv10028121m.g, Carubv10012312m.g, Carubv10012263m.g, Carubv10002626m.g, Carubv10011025m.g, Carubv10023796m.g, Carubv10000582m.g, Carubv10005133m.g, Carubv10013169m.g, Carubv10026414m.g, Carubv10005060m.g, Carubv10014777m.g, Carubv10011477m.g, Carubv10018972m.g, Carubv10016835m.g,
Carubv10005552m.g, Carubv10027565m.g, Carubv10027752m.g, Carubv10015924m.g, Carubv10003293m.g, Carubv10025050m.g, Carubv10012492m.g, Carubv10004388m.g, Carubv10028000m.g, Carubv10003173m.g, Carubv10023901m.g, Carubv10006225m.g, Carubv10009346m.g, Carubv10011417m.g, Carubv10024692m.g, Carubv10018503m.g, Carubv10011014m.g, Carubv10019855m.g, Carubv10027020m.g, Carubv10020093m.g, Carubv10023133m.g, Carubv10020606m.g, Carubv10025853m.g, Carubv10025375m.g, Carubv10026064m.g,
Carubv10027986m.g, Carubv10004417m.g, Carubv10028379m.g, Carubv10022206m.g, Carubv10006645m.g, Carubv10020354m.g, Carubv10002260m.g, Carubv10007508m.g, Carubv10028217m.g, Carubv10015744m.g, Carubv10026100m.g, Carubv10014932m.g, Carubv10026566m.g, Carubv10017947m.g, Carubv10026036m.g, Carubv10012587m.g, Carubv10004519m.g, Carubv10027314m.g, Carubv10011657m.g, Carubv10001538m.g, Carubv10018827m.g, Carubv10010380m.g, Carubv10008821m.g, Carubv10010564m.g, Carubv10002362m.g,
Carubv10024892m.g, Carubv10017082m.g, Carubv10020945m.g, Carubv10014538m.g, Carubv10022979m.g, Carubv10028649m.g, Carubv10025510m.g, Carubv10010118m.g, Carubv10018919m.g, Carubv10028629m.g, Carubv10016277m.g, Carubv10020138m.g, Carubv10025262m.g, Carubv10022652m.g, Carubv10009217m.g, Carubv10016018m.g, Carubv10021823m.g, Carubv10009327m.g, Carubv10011024m.g, Carubv10003499m.g, Carubv10026402m.g, Carubv10021932m.g, Carubv10026272m.g, Carubv10026153m.g, Carubv10015450m.g,
Carubv10014219m.g, Carubv10004700m.g, Carubv10020982m.g, Carubv10020995m.g, Carubv10002462m.g, Carubv10022207m.g, Carubv10010421m.g, Carubv10011615m.g, Carubv10007228m.g, Carubv10021561m.g, Carubv10008021m.g, Carubv10014820m.g, Carubv10009454m.g, Carubv10003081m.g, Carubv10015505m.g, Carubv10008285m.g, Carubv10019382m.g, Carubv10010389m.g, Carubv10015456m.g, Carubv10008794m.g, Carubv10000593m.g, Carubv10012330m.g, Carubv10027890m.g, Carubv10010948m.g, Carubv10010378m.g,
Carubv10025350m.g, Carubv10011121m.g, Carubv10026700m.g, Carubv10005453m.g, Carubv10027202m.g, Carubv10006027m.g, Carubv10011799m.g, Carubv10007291m.g, Carubv10008617m.g, Carubv10027585m.g, Carubv10015636m.g, Carubv10024783m.g, Carubv10000923m.g, Carubv10016186m.g, Carubv10005875m.g, Carubv10017920m.g, Carubv10016072m.g, Carubv10014658m.g, Carubv10007306m.g, Carubv10028385m.g, Carubv10018310m.g, Carubv10014328m.g, Carubv10027096m.g, Carubv10015998m.g, Carubv10021669m.g,
Carubv10018757m.g, Carubv10004830m.g, Carubv10023918m.g, Carubv10011874m.g, Carubv10008924m.g, Carubv10026105m.g, Carubv10025225m.g, Carubv10019578m.g, Carubv10021938m.g, Carubv10012555m.g, Carubv10025307m.g, Carubv10027112m.g, Carubv10002217m.g, Carubv10004196m.g, Carubv10008088m.g, Carubv10007520m.g, Carubv10005063m.g, Carubv10011947m.g, Carubv10016239m.g, Carubv10022545m.g, Carubv10028484m.g, Carubv10018159m.g, Carubv10008238m.g, Carubv10024396m.g, Carubv10023683m.g,
Carubv10023663m.g, Carubv10003763m.g, Carubv10012922m.g, Carubv10005706m.g, Carubv10028249m.g, Carubv10006042m.g, Carubv10028477m.g, Carubv10020436m.g, Carubv10011574m.g, Carubv10000404m.g, Carubv10022530m.g, Carubv10009251m.g, Carubv10012655m.g, Carubv10018596m.g, Carubv10025220m.g, Carubv10006353m.g, Carubv10021293m.g, Carubv10014023m.g, Carubv10002073m.g, Carubv10023594m.g, Carubv10016956m.g, Carubv10024114m.g, Carubv10026992m.g, Carubv10027758m.g, Carubv10005526m.g,
Carubv10002863m.g, Carubv10005314m.g, Carubv10000221m.g, Carubv10002139m.g, Carubv10001758m.g, Carubv10018785m.g, Carubv10011781m.g, Carubv10017433m.g, Carubv10015463m.g, Carubv10027720m.g, Carubv10017095m.g, Carubv10022420m.g, Carubv10025161m.g, Carubv10007905m.g, Carubv10014954m.g, Carubv10016280m.g, Carubv10012498m.g, Carubv10024155m.g, Carubv10017476m.g, Carubv10009971m.g, Carubv10027353m.g, Carubv10028203m.g, Carubv10025989m.g, Carubv10014915m.g, Carubv10025485m.g,
Carubv10003498m.g, Carubv10004620m.g, Carubv10003654m.g, Carubv10025743m.g, Carubv10019825m.g, Carubv10003807m.g, Carubv10024707m.g, Carubv10012349m.g, Carubv10018899m.g, Carubv10018436m.g, Carubv10020222m.g, Carubv10014883m.g, Carubv10011423m.g, Carubv10026974m.g, Carubv10013228m.g, Carubv10004016m.g, Carubv10002793m.g, Carubv10014477m.g, Carubv10013497m.g, Carubv10014227m.g, Carubv10001124m.g, Carubv10012273m.g, Carubv10025092m.g, Carubv10020730m.g, Carubv10025984m.g,
Carubv10012564m.g, Carubv10024760m.g, Carubv10000649m.g, Carubv10020402m.g, Carubv10024687m.g, Carubv10028392m.g, Carubv10016720m.g, Carubv10000687m.g, Carubv10027824m.g, Carubv10023015m.g, Carubv10027010m.g, Carubv10009869m.g, Carubv10003710m.g, Carubv10009746m.g, Carubv10014913m.g, Carubv10010555m.g, Carubv10002913m.g, Carubv10027704m.g, Carubv10024204m.g, Carubv10023386m.g, Carubv10005019m.g, Carubv10028261m.g, Carubv10014193m.g, Carubv10019783m.g, Carubv10016753m.g,
Carubv10016082m.g, Carubv10009796m.g, Carubv10002162m.g, Carubv10015111m.g, Carubv10011035m.g, Carubv10004019m.g, Carubv10025153m.g, Carubv10014716m.g, Carubv10020628m.g, Carubv10001096m.g, Carubv10019357m.g, Carubv10026543m.g, Carubv10012563m.g, Carubv10019355m.g, Carubv10005999m.g, Carubv10011875m.g, Carubv10014928m.g, Carubv10006371m.g, Carubv10024484m.g, Carubv10005810m.g, Carubv10001614m.g, Carubv10018004m.g, Carubv10014759m.g, Carubv10006443m.g, Carubv10003609m.g,
Carubv10022430m.g, Carubv10012929m.g, Carubv10005665m.g, Carubv10010418m.g, Carubv10018036m.g, Carubv10016260m.g, Carubv10028453m.g, Carubv10025367m.g, Carubv10001098m.g, Carubv10005960m.g, Carubv10009124m.g, Carubv10016636m.g, Carubv10023588m.g, Carubv10007410m.g, Carubv10018784m.g, Carubv10011298m.g, Carubv10015330m.g, Carubv10013035m.g, Carubv10016444m.g, Carubv10004931m.g, Carubv10020830m.g, Carubv10021388m.g, Carubv10009163m.g, Carubv10008764m.g, Carubv10025790m.g,
Carubv10012223m.g, Carubv10006840m.g, Carubv10026030m.g, Carubv10013220m.g, Carubv10006662m.g, Carubv10005386m.g, Carubv10002840m.g, Carubv10013527m.g, Carubv10013539m.g, Carubv10017659m.g, Carubv10003584m.g, Carubv10015710m.g, Carubv10011954m.g, Carubv10004154m.g, Carubv10012598m.g, Carubv10001231m.g, Carubv10025754m.g, Carubv10009799m.g, Carubv10012213m.g, Carubv10012910m.g, Carubv10009418m.g, Carubv10026211m.g, Carubv10015292m.g, Carubv10022246m.g, Carubv10023047m.g,
Carubv10016683m.g, Carubv10012635m.g, Carubv10023410m.g, Carubv10006853m.g, Carubv10024379m.g, Carubv10024658m.g, Carubv10018699m.g, Carubv10005607m.g, Carubv10006062m.g, Carubv10019272m.g, Carubv10000633m.g, Carubv10011435m.g, Carubv10024686m.g, Carubv10012364m.g, Carubv10028313m.g, Carubv10011640m.g, Carubv10001530m.g, Carubv10013080m.g, Carubv10024844m.g, Carubv10009581m.g, Carubv10018719m.g, Carubv10026564m.g, Carubv10019476m.g, Carubv10000057m.g, Carubv10026261m.g,
Carubv10024523m.g, Carubv10011195m.g, Carubv10015310m.g, Carubv10003430m.g, Carubv10000151m.g, Carubv10027896m.g, Carubv10003422m.g, Carubv10006348m.g, Carubv10004100m.g, Carubv10017440m.g, Carubv10001382m.g, Carubv10010213m.g, Carubv10004433m.g, Carubv10007833m.g, Carubv10017620m.g, Carubv10027800m.g, Carubv10019364m.g, Carubv10003673m.g, Carubv10001836m.g, Carubv10001086m.g, Carubv10005667m.g, Carubv10015363m.g, Carubv10000311m.g, Carubv10022328m.g, Carubv10013231m.g,
Carubv10007200m.g, Carubv10006766m.g, Carubv10027089m.g, Carubv10001313m.g, Carubv10023358m.g, Carubv10002905m.g, Carubv10022219m.g, Carubv10025965m.g, Carubv10007207m.g, Carubv10009329m.g, Carubv10007569m.g, Carubv10010405m.g, Carubv10014499m.g, Carubv10018118m.g, Carubv10010811m.g, Carubv10019538m.g, Carubv10004127m.g, Carubv10012556m.g, Carubv10021987m.g, Carubv10025303m.g, Carubv10022503m.g, Carubv10010915m.g, Carubv10015136m.g, Carubv10022432m.g, Carubv10017731m.g,
Carubv10023125m.g, Carubv10014970m.g, Carubv10003153m.g, Carubv10003943m.g, Carubv10015115m.g, Carubv10007249m.g, Carubv10019062m.g, Carubv10022910m.g, Carubv10012602m.g, Carubv10019868m.g, Carubv10013376m.g, Carubv10019693m.g, Carubv10027955m.g, Carubv10009216m.g, Carubv10024876m.g, Carubv10016479m.g, Carubv10010081m.g, Carubv10022548m.g, Carubv10012625m.g, Carubv10010178m.g, Carubv10006714m.g, Carubv10026681m.g, Carubv10015855m.g, Carubv10007173m.g, Carubv10006351m.g,
Carubv10019957m.g, Carubv10019618m.g, Carubv10021956m.g, Carubv10015047m.g, Carubv10018245m.g, Carubv10021643m.g, Carubv10025655m.g, Carubv10016030m.g, Carubv10011926m.g, Carubv10009878m.g, Carubv10012422m.g, Carubv10005586m.g, Carubv10012280m.g, Carubv10024440m.g, Carubv10005772m.g, Carubv10011719m.g, Carubv10021954m.g, Carubv10015149m.g, Carubv10021490m.g, Carubv10023426m.g, Carubv10015191m.g, Carubv10026604m.g, Carubv10007050m.g, Carubv10025530m.g, Carubv10003213m.g,
Carubv10022001m.g, Carubv10016049m.g, Carubv10007492m.g, Carubv10026096m.g, Carubv10027964m.g, Carubv10018269m.g, Carubv10016139m.g, Carubv10016632m.g, Carubv10003091m.g, Carubv10018752m.g, Carubv10012008m.g, Carubv10017508m.g, Carubv10027923m.g, Carubv10022180m.g, Carubv10007097m.g, Carubv10027703m.g, Carubv10008677m.g, Carubv10015922m.g, Carubv10012916m.g, Carubv10013704m.g, Carubv10027583m.g, Carubv10006949m.g, Carubv10025576m.g, Carubv10002440m.g, Carubv10004610m.g,
Carubv10026025m.g, Carubv10002570m.g, Carubv10012660m.g, Carubv10025734m.g, Carubv10013192m.g, Carubv10014076m.g, Carubv10003653m.g, Carubv10013156m.g, Carubv10001437m.g, Carubv10028613m.g, Carubv10009806m.g, Carubv10003376m.g, Carubv10020890m.g, Carubv10017007m.g, Carubv10019352m.g, Carubv10011098m.g, Carubv10027572m.g, Carubv10005293m.g, Carubv10025695m.g, Carubv10020891m.g, Carubv10019267m.g, Carubv10007089m.g, Carubv10019591m.g, Carubv10028272m.g, Carubv10010351m.g,
Carubv10017720m.g, Carubv10013765m.g, Carubv10018451m.g, Carubv10028282m.g, Carubv10011052m.g, Carubv10002932m.g, Carubv10018688m.g, Carubv10013312m.g, Carubv10024032m.g, Carubv10011039m.g, Carubv10007502m.g, Carubv10018098m.g, Carubv10005638m.g, Carubv10027943m.g, Carubv10007680m.g, Carubv10015501m.g, Carubv10013262m.g, Carubv10018234m.g, Carubv10012493m.g, Carubv10011895m.g, Carubv10007468m.g, Carubv10009904m.g, Carubv10009481m.g, Carubv10019799m.g, Carubv10003970m.g,
Carubv10001721m.g, Carubv10018200m.g, Carubv10012506m.g, Carubv10027980m.g, Carubv10014393m.g, Carubv10003267m.g, Carubv10014494m.g, Carubv10012343m.g, Carubv10025189m.g, Carubv10003787m.g, Carubv10024983m.g, Carubv10016843m.g, Carubv10014187m.g, Carubv10024107m.g, Carubv10014601m.g, Carubv10004007m.g, Carubv10017755m.g, Carubv10009120m.g, Carubv10025278m.g, Carubv10009057m.g, Carubv10016536m.g, Carubv10016535m.g, Carubv10002751m.g, Carubv10020445m.g, Carubv10024820m.g,
Carubv10001600m.g, Carubv10022330m.g, Carubv10020670m.g, Carubv10003514m.g, Carubv10024041m.g, Carubv10008453m.g, Carubv10010222m.g, Carubv10019094m.g, Carubv10028143m.g, Carubv10005633m.g, Carubv10017306m.g, Carubv10011816m.g, Carubv10015711m.g, Carubv10009432m.g, Carubv10005672m.g, Carubv10011056m.g, Carubv10027021m.g, Carubv10024856m.g, Carubv10008024m.g, Carubv10000321m.g, Carubv10016818m.g, Carubv10006625m.g, Carubv10021037m.g, Carubv10028306m.g, Carubv10023112m.g,
Carubv10016941m.g, Carubv10021888m.g, Carubv10010681m.g, Carubv10020268m.g, Carubv10011939m.g, Carubv10000119m.g, Carubv10010412m.g, Carubv10008965m.g, Carubv10019080m.g, Carubv10005210m.g, Carubv10006960m.g, Carubv10011609m.g, Carubv10019475m.g, Carubv10017474m.g, Carubv10000488m.g, Carubv10000181m.g, Carubv10015528m.g, Carubv10020861m.g, Carubv10001448m.g, Carubv10023522m.g, Carubv10007505m.g, Carubv10025724m.g, Carubv10023037m.g, Carubv10018002m.g, Carubv10002621m.g,
Carubv10024350m.g, Carubv10007121m.g, Carubv10004006m.g, Carubv10022575m.g, Carubv10021410m.g, Carubv10023551m.g, Carubv10006974m.g, Carubv10011986m.g, Carubv10003875m.g, Carubv10015521m.g, Carubv10012232m.g, Carubv10026939m.g, Carubv10000884m.g, Carubv10025925m.g, Carubv10024696m.g, Carubv10026041m.g, Carubv10015134m.g, Carubv10008192m.g, Carubv10016327m.g, Carubv10000905m.g, Carubv10010339m.g, Carubv10003155m.g, Carubv10024240m.g, Carubv10015102m.g, Carubv10013780m.g,
Carubv10004237m.g, Carubv10006072m.g, Carubv10000554m.g, Carubv10018271m.g, Carubv10016858m.g, Carubv10006266m.g, Carubv10003540m.g, Carubv10021048m.g, Carubv10018034m.g, Carubv10007703m.g, Carubv10012140m.g, Carubv10017542m.g, Carubv10000854m.g, Carubv10006900m.g, Carubv10017181m.g, Carubv10024613m.g, Carubv10022381m.g, Carubv10014951m.g, Carubv10023003m.g, Carubv10012083m.g, Carubv10020327m.g, Carubv10016832m.g, Carubv10028330m.g, Carubv10019083m.g, Carubv10007766m.g,
Carubv10014418m.g, Carubv10018397m.g, Carubv10018685m.g, Carubv10022579m.g, Carubv10020072m.g, Carubv10018224m.g, Carubv10012145m.g, Carubv10015630m.g, Carubv10012275m.g, Carubv10010133m.g, Carubv10025840m.g, Carubv10024961m.g, Carubv10028202m.g, Carubv10015874m.g, Carubv10025200m.g, Carubv10003863m.g, Carubv10003883m.g, Carubv10025581m.g, Carubv10008388m.g, Carubv10000362m.g, Carubv10011206m.g, Carubv10008001m.g, Carubv10027161m.g, Carubv10016258m.g, Carubv10003172m.g,
Carubv10021246m.g, Carubv10001819m.g, Carubv10003758m.g, Carubv10026306m.g, Carubv10007631m.g, Carubv10006668m.g, Carubv10000876m.g, Carubv10014516m.g, Carubv10019343m.g, Carubv10002469m.g, Carubv10010331m.g, Carubv10001214m.g, Carubv10021279m.g, Carubv10003331m.g, Carubv10016854m.g, Carubv10000376m.g, Carubv10002852m.g, Carubv10003049m.g, Carubv10022498m.g, Carubv10015833m.g, Carubv10006416m.g, Carubv10015369m.g, Carubv10022221m.g, Carubv10016091m.g, Carubv10026509m.g,
Carubv10000883m.g, Carubv10010045m.g, Carubv10028541m.g, Carubv10004605m.g, Carubv10026456m.g, Carubv10010364m.g, Carubv10028289m.g, Carubv10015152m.g, Carubv10026763m.g, Carubv10003786m.g, Carubv10007715m.g, Carubv10018754m.g, Carubv10025932m.g, Carubv10013421m.g, Carubv10026671m.g, Carubv10015199m.g, Carubv10016067m.g, Carubv10016081m.g, Carubv10012611m.g, Carubv10020556m.g, Carubv10015854m.g, Carubv10000977m.g, Carubv10016177m.g, Carubv10008619m.g, Carubv10024442m.g,
Carubv10016463m.g, Carubv10018670m.g, Carubv10003963m.g, Carubv10013852m.g, Carubv10002860m.g, Carubv10006639m.g, Carubv10012395m.g, Carubv10018486m.g, Carubv10003404m.g, Carubv10027069m.g, Carubv10000560m.g, Carubv10016093m.g, Carubv10002574m.g, Carubv10009810m.g, Carubv10000968m.g, Carubv10002401m.g, Carubv10006710m.g, Carubv10014123m.g, Carubv10005278m.g, Carubv10012327m.g, Carubv10000319m.g, Carubv10018474m.g, Carubv10008456m.g, Carubv10013913m.g, Carubv10013210m.g,
Carubv10015407m.g, Carubv10027547m.g, Carubv10014589m.g, Carubv10023316m.g, Carubv10019991m.g, Carubv10022021m.g, Carubv10018888m.g, Carubv10000120m.g, Carubv10013599m.g, Carubv10008507m.g, Carubv10001794m.g, Carubv10024898m.g, Carubv10016661m.g, Carubv10001346m.g, Carubv10006023m.g, Carubv10023923m.g, Carubv10010893m.g, Carubv10009762m.g, Carubv10023864m.g, Carubv10017126m.g, Carubv10017646m.g, Carubv10011666m.g, Carubv10016591m.g, Carubv10018794m.g, Carubv10002983m.g,
Carubv10027555m.g, Carubv10019217m.g, Carubv10012007m.g, Carubv10010073m.g, Carubv10027573m.g, Carubv10022574m.g
